AGORA2 Enterococcus caccae ATCC BAA 1240: Fatty acid oxidation
Organism: Enterococcus caccae ATCC BAA 1240
3 reactions and 5 genes.

1. Acetyl Coenzyme A Carboxylase, EC 6.4.1.2
   Acetyl-CoA + ATP + Bicarbonate => ADP + H+ + Malonyl-CoA + phosphate  (cytosol)
   Genes: g.30368.CDS.1165

2. Malonyl Coenzyme A-Acp Transacylase, EC 2.3.1.85
   acyl carrier protein + Malonyl-CoA <=> CoA + Malonyl-[acyl-carrier protein]  (cytosol)
   Genes: g.30368.CDS.76

3. Acetyl Coenzyme A Acp Transacylase, EC 2.3.1.38
   acyl carrier protein + Acetyl-CoA <=> Acetyl-ACP + CoA  (cytosol)
   Genes: (g.30368.CDS.2757 or g.30368.CDS.191) and g.30368.CDS.929

Genes: g.30368.CDS.1165, g.30368.CDS.2757, g.30368.CDS.191, g.30368.CDS.929, g.30368.CDS.76